Lipoprotein biosynthesis (signal peptide cleavage) in Hydromonas duriensis

Class: Protein modification. Proteins placed by automatic annotation (unreviewed entries).

Other members. Genes: lspA (DFR44_12022, A0A4V3DJP4)
